spermidine biosynthesis I

Organism: Zea mays CML103
Source: MaizeGDB_E2P2_CML103 E2P2 pathway table (computationally predicted pathway/genome database)

Steps:
1. S-adenosyl-L-methionine + H+ => S-adenosyl 3-(methylsulfanyl)propylamine + CO2 (EC 4.1.1.50; SAMDECARB-RXN)
   enzyme: adenosylmethionine decarboxylase, encoded by Zm00021ab078830, Zm00021ab078840, Zm00021ab186710, Zm00021ab318790, Zm00021ab318800, Zm00021ab318830, Zm00021ab318840, Zm00021ab318850, Zm00021ab318860, Zm00021ab433700
2. putrescine + S-adenosyl 3-(methylsulfanyl)propylamine => H+ + spermidine + S-methyl-5'-thioadenosine (EC 2.5.1.16; SPERMIDINESYN-RXN)
   enzyme: spermidine synthase, encoded by Zm00021ab095080, Zm00021ab096980, Zm00021ab198360, Zm00021ab207030, Zm00021ab233210, Zm00021ab251500, Zm00021ab310150, Zm00021ab342400

Genes (18): Zm00021ab078830, Zm00021ab078840, Zm00021ab186710, Zm00021ab318790, Zm00021ab318800, Zm00021ab318830, Zm00021ab318840, Zm00021ab318850, Zm00021ab318860, Zm00021ab433700, Zm00021ab095080, Zm00021ab096980, Zm00021ab198360, Zm00021ab207030, Zm00021ab233210, Zm00021ab251500, Zm00021ab310150, Zm00021ab342400

Identifier: BSUBPOLYAMSYN-PWY
Synonyms: arginine degradation to spermidine; spermidine biosynthesis
Pathway class: Spermidine Biosynthesis
Part of: superpathway of polyamine biosynthesis II
Linked pathways: putrescine -> putrescine biosynthesis I -> putrescine biosynthesis III; S-adenosyl-L-methionine -> S-adenosyl-L-methionine biosynthesis
Evidence in the reference record: experimental

Summary (from the reference record of this pathway):
General Information: The polyamines (the most common of which are putrescine, spermidine and spermine) are a group of positively charged organic polycations that are involved in many biological processes, including binding to nucleic acids, stabilizing membranes, and stimulating several enzymes. In plants, polyamines have been involved in senescence and morphogenesis [PMID 11537482]. Their specific molecular functions in vivo are however not yet fully understood. putrescine and spermidine are found in all life forms, and spermine is found mostly in eukaryotes. spermidine is formed by the addition of a propylamine moiety to putrescine, catalyzed by an aminopropyltransferase termed spermidine synthase. The propylamine group is transferred from S-adenosyl 3-(methylthio)propylamine, which is produced by the action of the pyruvoyl-containing enzyme adenosylmethionine decarboxylase. The other product of the aminopropyltransferase reaction is S-methyl-5'-thioadenosine (MTA), which is recycled back to L-methionine.
